One subsystem of EMBL GEMs Chthoniobacter flavus Ellin428, a genome-scale metabolic model of Chthoniobacter flavus Ellin428: 3 reactions and 2 genes.
The model file names no subsystems; reactions are grouped by the subsystem or pathway that their identifiers have in BiGG, VMH, KEGG or MetaCyc, so a group may be only a fragment of its pathway.

- D-Fructose 1-phosphate ⇌ Dihydroxyacetone phosphate + D-Glyceraldehyde in the cytosol. D Fructose 1 phosphate D glyceraldehyde 3 phosphate lyase (EC 4.1.2.13), encoded by WP_006982813.1.
- GTP + H+ + D-Mannose 1-phosphate → GDP-D-mannose + Diphosphate in the cytosol. Mannose 1 phosphate guanylyltransferase (EC 2.7.7.13), encoded by WP_083805158.1.
- H+ [extracellular space] + L-Rhamnose [extracellular space] → H+ [cytosol] + L-Rhamnose [cytosol]. L-rhamnose transport via proton symport, no gene assigned.

Subsystem: Fructose and mannose metabolism